# Protein biosynthesis > ribosome biogenesis > large ribosomal subunit (LSU) > LSU proteome > component RPP2

Organism: Chenopodium quinoa
Source: MapMan bin assignment (PLAZA 5.0)

Genes assigned to this bin (2):
- LOC110684281 (60S acidic ribosomal protein P2-4-like)
- AUR62028575

Identifier: 17.1.2.1.47
Parent bin: Protein biosynthesis > ribosome biogenesis > large ribosomal subunit (LSU) > LSU proteome
